One subsystem of AGORA2 Clostridium bolteae ATCC BAA 613, a genome-scale metabolic model of Clostridium bolteae ATCC BAA 613, version 2.01: 3 reactions and 2 genes.

- Dimethylallyl diphosphate + Isopentenyl diphosphate → Geranyl diphosphate + Diphosphate in the cytosol. Dimethylallyltranstransferase (EC 2.5.1.1), encoded by 411902.9.peg.2794.
- Geranyl diphosphate + Isopentenyl diphosphate → Farnesyl diphosphate + Diphosphate in the cytosol. Geranyltranstransferase (EC 2.5.1.10), encoded by 411902.9.peg.2794.
- Farnesyl diphosphate + Isopentenyl diphosphate → 2-trans,6-trans,10-trans-geranylgeranyl diphosphate(3-) + Diphosphate in the cytosol. Farnesyltranstransferase (EC 2.5.1.29), encoded by 411902.9.peg.4425.

Subsystem: Cholesterol metabolism